CMP-N-acetylneuraminate biosynthesis II (bacteria) in Hypericibacter adhaerens
Subsystem of Hypericibacter-adhaerens (paromita98/RECONSTRUCTION-OF-GENOME-SCALE-METABOLIC-MODEL), a genome-scale metabolic model of Hypericibacter adhaerens. It holds 4 reactions and 1 gene.

- H2O + Phosphoenolpyruvate + N-Acetyl-D-mannosamine → Phosphate + Neu5Ac in the cytosol. phosphoenolpyruvate:N-acetyl-D-mannosamine C-(1-carboxyvinyl)transferase (phosphate-hydrolysing, 2-carboxy-2-oxoethyl-forming) (EC 2.5.1.56, 4.1.3.19), encoded by NZ_CP042582_1_489164_490813. KEGG R01804; MetaNetX MNXR95297.
- H2O + H+ + Phosphoenolpyruvate + N-Acetylmannosamine 6-phosphate → Phosphate + N-Acetylneuraminate 9-phosphate in the cytosol. phosphoenolpyruvate:N-acetyl-D-mannosamine-6-phosphate C-(1-carboxyvinyl)transferase (phosphate-hydrolysing, 2-carboxy-2-oxoethyl-forming) (EC 2.5.1.56, 4.1.3.19), encoded by NZ_CP042582_1_489164_490813. KEGG R04435; MetaNetX MNXR108888.
- H2O + Phosphoenolpyruvate + N-Acetyl-D-mannosamine → Phosphate + 5-acetamido-3,5-dideoxy-D-glycero-alpha-D-galacto-non-2-ulopyranosonate in the cytosol. phosphoenolpyruvate:N-acetyl-D-mannosamine C-(1-carboxyvinyl)transferase (phosphate-hydrolysing, 2-carboxy-2-oxoethyl-forming) (EC 2.5.1.56, 4.1.3.19), encoded by NZ_CP042582_1_489164_490813.
- H2O + Phosphoenolpyruvate + N-Acetyl-D-mannosamine → Phosphate + 5-acetamido-3,5-dideoxy-D-glycero-beta-D-galacto-non-2-ulopyranosonate in the cytosol. phosphoenolpyruvate:N-acetyl-D-mannosamine C-(1-carboxyvinyl)transferase (phosphate-hydrolysing, 2-carboxy-2-oxoethyl-forming) (EC 2.5.1.56, 4.1.3.19), encoded by NZ_CP042582_1_489164_490813.